MapMan bin: Chromatin organisation > nucleosome remodeling > other chromatin remodeling activities > SSO1653-like group > chromatin remodeling factor (ERCC6)
Species: Setaria viridis
Database: MapMan bin assignment (PLAZA 5.0)
Identifier: 12.4.8.2.3
Parent bin: Chromatin organisation > nucleosome remodeling > other chromatin remodeling activities > SSO1653-like group

Genes assigned to this bin (3):
- LOC117835980 (switch 2)
- LOC117848453 (SNF2 domain-containing protein ENL1)
- LOC117854861 (DNA excision repair protein CSB)
